Organism: Burkholderia singularis. Proteins placed by automatic annotation (unreviewed entries).

Sub-pathway: 7,8-dihydroneopterin triphosphate from GTP
Step 1 of 1: GTP cyclohydrolase I (EC 3.5.4.16). Genes: folE (WS67_19610, A0A103DYI5), folE2 (WS67_08520, A0A103E5I4)
  GTP + H2O = 7,8-dihydroneopterin 3'-triphosphate + formate + H(+) [RHEA:17473]

Pathway: 7,8-dihydroneopterin triphosphate biosynthesis (cofactor biosynthesis) in Burkholderia singularis.
